TRNA-queuosine biosynthesis in Legionella wadsworthii

Class: tRNA modification. Proteins placed by automatic annotation (unreviewed entries).

Member: S-adenosylmethionine:tRNA ribosyltransferase-isomerase (EC 2.4.99.17). Genes: queA (NCTC11532_00959, A0A378LPU3)
  7-aminomethyl-7-carbaguanosine(34) in tRNA + S-adenosyl-L-methionine = epoxyqueuosine(34) in tRNA + adenine + L-methionine + 2 H(+) [RHEA:32155]
Member: epoxyqueuosine reductase (EC 1.17.99.6). Genes: queH (NCTC11532_00251, A0A378LMW0)
  epoxyqueuosine(34) in tRNA + AH2 = queuosine(34) in tRNA + A + H2O [RHEA:32159]
